Sulfur relay system - Thermococcus barossii
KEGG pathway tbs04122
Organism: Thermococcus barossii (Prokaryotes > Archaea > Methanobacteriota > Thermococcus)
Genes are placed on KEGG's reference pathway by orthology. The organism may not use every step.
Class: Genetic Information Processing > Folding, sorting and degradation

[Interactions and regulation (reference wiring, genes placed by orthology)]
* A3L01_04690 [moaD]/A3L01_08935 [moaD] binds A3L01_08930 [moeB].
* A3L01_04690 [moaD]/A3L01_08935 [moaD] activates A3L01_08920 [MOCS2B].

[Genes]
* A3L01_08920: molybdenum cofactor biosynthesis protein MoaE [K03635; EC 2.8.1.12]
* A3L01_07780: cyclic pyranopterin phosphate synthase [K03639; EC 4.1.99.22]
* A3L01_04690: molybdopterin synthase sulfur carrier subunit [K03636]
* A3L01_08935: molybdopterin synthase sulfur carrier subunit [K03636]
* A3L01_08930: adenylyltransferase [K21029; EC 2.7.7.80]
* A3L01_04335: molybdenum cofactor biosynthesis protein MoaC [K03637; EC 4.6.1.17]
* A3L01_04220: molybdenum cofactor biosynthesis protein [K03638; EC 2.7.7.75]
* A3L01_05835: hypothetical protein [K03151; EC 2.8.1.4]
* A3L01_05855: tRNA 4-thiouridine(8) synthase ThiI [K03151; EC 2.8.1.4]
* A3L01_01900: thiamine biosynthesis protein ThiS [K03154]
* A3L01_06350: metalloprotease [K21140; EC 3.13.1.6]
